One subsystem of EMBL GEMs Dyadobacter koreensis DSM 19938, a genome-scale metabolic model of Dyadobacter koreensis DSM 19938: 18 reactions and 16 genes.
The model file names no subsystems; reactions are grouped by the subsystem or pathway that their identifiers have in BiGG, VMH, KEGG or MetaCyc, so a group may be only a fragment of its pathway.

1. 3-hydroxyisobutyryl-CoA hydrolase, EC 3.1.2.4
   H2O + (S)-3-Hydroxyisobutyryl-CoA => CoA + H+ + 3-Hydroxy-2-methylpropanoate  (cytosol)

2. 3-hydroxyisobutyrate dehydrogenase, EC 1.1.1.35
   NAD+ + 3-Hydroxy-2-methylpropanoate => H+ + NADH + (S)-Methylmalonate semialdehyde  (cytosol)

3. Acetolactate synthase, EC 2.2.1.6
   H+ + 2 Pyruvate => (S)-2-Acetolactate + CO2  (cytosol)
   Genes: WP_090340609.1 and WP_090340612.1

4. Ketol-acid reductoisomerase (2,3-dihydroxy-3-methylbutanoate), EC 1.1.1.86
   (R)-2,3-Dihydroxy-3-methylbutanoate + NADP+ <=> (S)-2-Acetolactate + H+ + NADPH  (cytosol)

5. Acyl CoA dehydrogenase  isobutyryl CoA, EC 1.3.99.2
   O2 + 2 Isobutyryl-CoA => 2 H2O + 2 2-Methylprop-2-enoyl-CoA  (cytosol)
   Genes: WP_090340369.1

6. Dihydroxy-acid dehydratase (2,3-dihydroxy-3-methylbutanoate), EC 4.2.1.9
   (R)-2,3-Dihydroxy-3-methylbutanoate => 3-Methyl-2-oxobutanoate + H2O  (cytosol)
   Genes: WP_090334736.1 or WP_090335158.1 or WP_090340604.1

7. 2-isopropylmalate synthase, EC 2.3.3.13
   3-Methyl-2-oxobutanoate + Acetyl-CoA + H2O => 3-Carboxy-3-hydroxy-4-methylpentanoate + CoA + H+  (cytosol)
   Genes: WP_090340642.1 or WP_090340648.1

8. 2-isopropylmalate hydratase, EC 4.2.1.33
   2-Isopropylmaleate + H2O <=> 3-Carboxy-3-hydroxy-4-methylpentanoate  (cytosol)
   Genes: WP_090340635.1 or (WP_090340635.1 and WP_090340640.1)

9. Valine transaminase, EC 2.6.1.6
   2-Oxoglutarate + L-Valine <=> 3-Methyl-2-oxobutanoate + L-Glutamate  (cytosol)
   Genes: WP_090336231.1 or WP_090340344.1

10. Isoleucine transaminase, EC 2.6.1.42
   2-Oxoglutarate + L-Isoleucine <=> (S)-3-Methyl-2-oxopentanoate + L-Glutamate  (cytosol)
   Genes: WP_090336231.1 or WP_090340344.1

11. Leucine transaminase, EC 2.6.1.67
   2-Oxoglutarate + L-Leucine <=> 4-Methyl-2-oxopentanoate + L-Glutamate  (cytosol)
   Genes: WP_090336231.1 or WP_090340344.1

12. 3-isopropylmalate dehydrogenase, EC 1.1.1.85
   3-Carboxy-2-hydroxy-4-methylpentanoate + NAD+ => 3-Carboxy-4-methyl-2-oxopentanoate + H+ + NADH  (cytosol)
   Genes: WP_090340645.1

13. 2-Oxo-4-methyl-3-carboxypentanoate decarboxylation, EC 1.1.1.85
   3-Carboxy-4-methyl-2-oxopentanoate + H+ => 4-Methyl-2-oxopentanoate + CO2  (cytosol)
   Genes: none (spontaneous)

14. 3-isopropylmalate dehydratase, EC 4.2.1.33
   3-Carboxy-2-hydroxy-4-methylpentanoate <=> 2-Isopropylmaleate + H2O  (cytosol)
   Genes: WP_090340635.1 or (WP_090340635.1 and WP_090340640.1)

15. L-threonine deaminase, EC 4.3.1.19
   L-Threonine => 2-Oxobutanoate + Ammonium  (cytosol)
   Genes: WP_090335028.1 or WP_090340619.1 or WP_090342015.1

16. 2-aceto-2-hydroxybutanoate synthase, EC 2.2.1.6
   2-Oxobutanoate + H+ + Pyruvate => (S)-2-Aceto-2-hydroxybutanoate + CO2  (cytosol)
   Genes: WP_090340609.1 and WP_090340612.1

17. Ketol-acid reductoisomerase (2-Acetolactate), EC 1.1.1.86
   (S)-2-Aceto-2-hydroxybutanoate + H+ + NADPH <=> (R)-2,3-Dihydroxy-3-methylpentanoate + NADP+  (cytosol)

18. Dihydroxy-acid dehydratase (2,3-dihydroxy-3-methylpentanoate), EC 4.2.1.9
   (R)-2,3-Dihydroxy-3-methylpentanoate => (S)-3-Methyl-2-oxopentanoate + H2O  (cytosol)
   Genes: WP_090334736.1 or WP_090335158.1 or WP_090340604.1

Subsystem: Valine, leucine, and isoleucine metabolism